Riboflavin biosynthesis in Ectothiorhodosinus mongolicus

Class: Cofactor biosynthesis. Proteins placed by automatic annotation (unreviewed entries).

Sub-pathway: 2-hydroxy-3-oxobutyl phosphate from D-ribulose 5-phosphate
Step 1 of 1: 3,4-dihydroxy-2-butanone-4-phosphate synthase (EC 4.1.99.12). Genes: ribB (SAMN05216526_1718, A0A1R3W590)
  D-ribulose 5-phosphate = (2S)-2-hydroxy-3-oxobutyl phosphate + formate + H(+) [RHEA:18457]

Sub-pathway: 5-amino-6-(D-ribitylamino)uracil from GTP
Step 2 of 4: diaminohydroxyphosphoribosylaminopyrimidine deaminase (EC 3.5.4.26); 5-amino-6-(5-phosphoribosylamino)uracil reductase (EC 1.1.1.193). Genes: SAMN05216526_1715 (A0A1R3W581)
  2,5-diamino-6-hydroxy-4-(5-phosphoribosylamino)-pyrimidine + H2O + H(+) = 5-amino-6-(5-phospho-D-ribosylamino)uracil + NH4(+) [RHEA:21868]
  5-amino-6-(5-phospho-D-ribitylamino)uracil + NADP(+) = 5-amino-6-(5-phospho-D-ribosylamino)uracil + NADPH + H(+) [RHEA:17845]

Sub-pathway: riboflavin from 2-hydroxy-3-oxobutyl phosphate and 5-amino-6-(D-ribitylamino)uracil
Step 1 of 2: 6,7-dimethyl-8-ribityllumazine synthase (EC 2.5.1.78). Genes: ribH (SAMN05216526_1719, A0A1R3W4I7)
  (2S)-2-hydroxy-3-oxobutyl phosphate + 5-amino-6-(D-ribitylamino)uracil = 6,7-dimethyl-8-(1-D-ribityl)lumazine + phosphate + 2 H2O + H(+) [RHEA:26152]
